# Porphyrin metabolism - Thermodesulfovibrio autotrophicus
KEGG pathway taut00860
Organism: Thermodesulfovibrio autotrophicus (Prokaryotes > Bacteria > Nitrospirota > Thermodesulfovibrio)
The steps and any description are KEGG's general ones. This genome's genes are matched to them by orthology.
Class: Metabolism > Metabolism of cofactors and vitamins

[Cobalamin biosynthesis, cobyrinate a,c-diamide => cobalamin (module M00122, complete in this genome)]
Step 1: Cob(II)yrinate a,c diamide => Adenosyl cobyrinate a,c diamide. 2 ATP + 2 Cob(II)yrinate a,c diamide + [Reduced NADPH---hemoprotein reductase] <=> 2 Triphosphate + 2 Adenosyl cobyrinate a,c diamide + [Oxidized NADPH---hemoprotein reductase] (R12184, EC 2.5.1.17). Catalysed by cob(I)alamin adenosyltransferase: V4D30_08820.
Step 2: Adenosyl cobyrinate a,c diamide => Adenosyl cobyrinate hexaamide. Adenosyl cobyrinate a,c diamide + 4 L-Glutamine + 4 ATP + 4 H2O <=> Adenosyl cobyrinate hexaamide + 4 L-Glutamate + 4 Orthophosphate + 4 ADP (R05225, EC 6.3.5.10). Catalysed by adenosylcobyric acid synthase: V4D30_01935.
Step 3: Adenosyl cobyrinate hexaamide => Adenosyl cobinamide. ATP + Adenosyl cobyrinate hexaamide + (R)-1-Aminopropan-2-ol <=> ADP + Orthophosphate + Adenosyl cobinamide (R07302, EC 6.3.1.10). Catalysed by adenosylcobinamide-phosphate synthase: cbiB (V4D30_01940).
Step 4: Adenosyl cobinamide => Adenosyl cobinamide phosphate. Adenosyl cobinamide + ATP <=> Adenosyl cobinamide phosphate + ADP (R05221, EC 2.7.1.156). Catalysed by adenosylcobinamide kinase / adenosylcobinamide-phosphate guanylyltransferase: cobU (V4D30_01950). Alternatively: Adenosyl cobinamide + GTP <=> Adenosyl cobinamide phosphate + GDP (R06558, EC 2.7.1.156). Catalysed by adenosylcobinamide kinase / adenosylcobinamide-phosphate guanylyltransferase: cobU.
  Alternative to steps 3-4: Adenosyl cobyrinate hexaamide => Adenosyl cobinamide phosphate. Adenosyl cobyrinate hexaamide + D-1-Aminopropan-2-ol O-phosphate + ATP <=> Adenosyl cobinamide phosphate + ADP + Orthophosphate (R06529, EC 6.3.1.10). Catalysed by adenosylcobinamide-phosphate synthase: cbiB.
Step 5: Adenosyl cobinamide phosphate => Adenosine-GDP-cobinamide. Adenosyl cobinamide phosphate + GTP <=> Adenosine-GDP-cobinamide + Diphosphate (R05222, EC 2.7.7.62). Catalysed by adenosylcobinamide kinase / adenosylcobinamide-phosphate guanylyltransferase: cobU.
Step 6: New starting compound: Dimethylbenzimidazole => N1-(5-Phospho-alpha-D-ribosyl)-5,6-dimethylbenzimidazole. Nicotinate D-ribonucleotide + Dimethylbenzimidazole <=> Nicotinate + N1-(5-Phospho-alpha-D-ribosyl)-5,6-dimethylbenzimidazole + H+ (R04148, EC 2.4.2.21). Catalysed by nicotinate-nucleotide--dimethylbenzimidazole phosphoribosyltransferase: cobT (V4D30_01925).
Step 7: N1-(5-Phospho-alpha-D-ribosyl)-5,6-dimethylbenzimidazole => alpha-Ribazole. N1-(5-Phospho-alpha-D-ribosyl)-5,6-dimethylbenzimidazole + H2O <=> alpha-Ribazole + Orthophosphate (R04594, EC 3.1.3.73). Catalysed by alpha-ribazole phosphatase: V4D30_08815.
Step 8: Adenosine-GDP-cobinamide + alpha-Ribazole => Cobamide coenzyme. Cobamide coenzyme + GMP <=> Adenosine-GDP-cobinamide + alpha-Ribazole (R05223, EC 2.7.8.26). Catalysed by adenosylcobinamide-GDP ribazoletransferase: cobS (V4D30_01930).

[Heme biosynthesis, plants and bacteria, glutamate => heme (module M00121, partly present)]
Step 1: L-Glutamate => L-Glutamyl-tRNA(Glu). tRNA(Glu) + L-Glutamate + ATP <=> L-Glutamyl-tRNA(Glu) + Diphosphate + AMP (R05578, EC 6.1.1.17). Catalysed by glutamyl-tRNA synthetase: gltX (V4D30_08610).
Step 2: L-Glutamyl-tRNA(Glu) => (S)-4-Amino-5-oxopentanoate. L-Glutamyl-tRNA(Glu) + NADPH + H+ <=> (S)-4-Amino-5-oxopentanoate + tRNA(Glu) + NADP+ (R04109, EC 1.2.1.70). Catalysed by glutamyl-tRNA reductase: hemA (V4D30_04690).
Step 3: (S)-4-Amino-5-oxopentanoate => 5-Aminolevulinate. 5-Aminolevulinate <=> (S)-4-Amino-5-oxopentanoate (R02272, EC 5.4.3.8). Catalysed by glutamate-1-semialdehyde 2,1-aminomutase: hemL (V4D30_08210).
Step 4: 5-Aminolevulinate => Porphobilinogen. 2 5-Aminolevulinate <=> Porphobilinogen + 2 H2O (R00036, EC 4.2.1.24). Catalysed by porphobilinogen synthase: hemB (V4D30_01965).
Step 5: Porphobilinogen => Hydroxymethylbilane. 4 Porphobilinogen + H2O <=> Hydroxymethylbilane + 4 Ammonia (R00084, EC 2.5.1.61). Catalysed by hydroxymethylbilane synthase: hemC (V4D30_04685).
Step 6: Hydroxymethylbilane => Uroporphyrinogen III. Hydroxymethylbilane <=> Uroporphyrinogen III + H2O (R03165, EC 4.2.1.75). Catalysed by uroporphyrinogen III methyltransferase / synthase: cobA (V4D30_04680).
Step 7: Uroporphyrinogen III => Coproporphyrinogen III. Uroporphyrinogen III <=> Coproporphyrinogen III + 4 CO2 (R03197, EC 4.1.1.37). Catalysed by uroporphyrinogen decarboxylase: hemE (V4D30_01525).
Step 8: Coproporphyrinogen III => Protoporphyrinogen IX. Reaction R03220 or R06895. No gene is listed for this step.
Step 9: Protoporphyrinogen IX => Protoporphyrin. Protoporphyrinogen IX + 3 Oxygen <=> Protoporphyrin + 3 Hydrogen peroxide (R03222, EC 1.3.3.4). Catalysed by protoporphyrinogen/coproporphyrinogen III oxidase: hemG (V4D30_04675).
Step 10: Protoporphyrin => Heme. Protoporphyrin + Fe2+ <=> Heme + 2 H+ (R00310, EC 4.98.1.1). Catalysed by protoporphyrin/coproporphyrin ferrochelatase: hemH (V4D30_01710).

[Heme biosynthesis, bacteria, glutamyl-tRNA => coproporphyrin III => heme (module M00926, partly present)]
Step 1: L-Glutamyl-tRNA(Glu) => (S)-4-Amino-5-oxopentanoate. Reaction R04109 (hemA), as in step 2 of module M00121.
Step 2: (S)-4-Amino-5-oxopentanoate => 5-Aminolevulinate. Reaction R02272 (hemL), as in step 3 of module M00121.
Step 3: 5-Aminolevulinate => Porphobilinogen. Reaction R00036 (hemB), as in step 4 of module M00121.
Step 4: Porphobilinogen => Hydroxymethylbilane. Reaction R00084 (hemC), as in step 5 of module M00121.
Step 5: Hydroxymethylbilane => Uroporphyrinogen III. Reaction R03165 (cobA), as in step 6 of module M00121.
Step 6: Uroporphyrinogen III => Coproporphyrinogen III. Reaction R03197 (hemE), as in step 7 of module M00121.
Step 7: Coproporphyrinogen III => Coproporphyrin III. Coproporphyrinogen III + 3 Oxygen <=> Coproporphyrin III + 3 Hydrogen peroxide (R04178, EC 1.3.3.15). Catalysed by protoporphyrinogen/coproporphyrinogen III oxidase: hemG.
Step 8: Coproporphyrin III => Fe-coproporphyrin III. Fe-coproporphyrin III + 2 H+ <=> Coproporphyrin III + Fe2+ (R11329, EC 4.99.1.9). Catalysed by protoporphyrin/coproporphyrin ferrochelatase: hemH.
Step 9: Fe-coproporphyrin III => Heme. Reaction R11522. No gene is listed for this step.

[Siroheme biosynthesis, glutamyl-tRNA => siroheme (module M00846, partly present)]
Step 1: L-Glutamyl-tRNA(Glu) => (S)-4-Amino-5-oxopentanoate. Reaction R04109 (hemA), as in step 2 of module M00121.
Step 2: (S)-4-Amino-5-oxopentanoate => 5-Aminolevulinate. Reaction R02272 (hemL), as in step 3 of module M00121.
Step 3: 5-Aminolevulinate => Porphobilinogen. Reaction R00036 (hemB), as in step 4 of module M00121.
Step 4: Porphobilinogen => Hydroxymethylbilane. Reaction R00084 (hemC), as in step 5 of module M00121.
Step 5: Hydroxymethylbilane => Uroporphyrinogen III. Reaction R03165 (cobA), as in step 6 of module M00121.
Step 6: Uroporphyrinogen III => Precorrin 2. 2 S-Adenosyl-L-methionine + Uroporphyrinogen III <=> 2 S-Adenosyl-L-homocysteine + Precorrin 2 (R03194, EC 2.1.1.107). Catalysed by uroporphyrinogen III methyltransferase / synthase: cobA.
Step 7: Precorrin 2 => Sirohydrochlorin. Precorrin 2 + NAD+ <=> Sirohydrochlorin + NADH + H+ (R03947, EC 1.3.1.76). Catalysed by precorrin-2 dehydrogenase: V4D30_04735.
Step 8: Sirohydrochlorin => Siroheme. Reaction R02864. No gene is listed for this step.

[Further reactions]
  Cobyrinate => Cob(II)yrinate a,c diamide. Cobyrinate + 2 L-Glutamine + 2 ATP + 2 H2O <=> Cob(II)yrinate a,c diamide + 2 L-Glutamate + 2 ADP + 2 Orthophosphate (R05815, EC 6.3.5.11). Catalysed by cobyrinic acid a,c-diamide synthase: V4D30_08110.
  Hydrogenobyrinate => Hydrogenobyrinate a,c diamide. Hydrogenobyrinate + 2 L-Glutamine + 2 ATP + 2 H2O <=> Hydrogenobyrinate a,c diamide + 2 Orthophosphate + 2 L-Glutamate + 2 ADP (R05224, EC 6.3.5.9). Catalysed by cobyrinic acid a,c-diamide synthase: V4D30_08110.
  Hydrogenobyrinate a,c diamide => Cob(II)yrinate a,c diamide. Hydrogenobyrinate a,c diamide + Cobalt ion + ATP + H2O <=> Cob(II)yrinate a,c diamide + Orthophosphate + ADP + H+ (R05227, EC 6.6.1.2). Catalysed by cobaltochelatase CobN: V4D30_02600.
  Fe-coproporphyrin III => Heme. Fe-coproporphyrin III + 2 S-Adenosyl-L-methionine <=> Heme + 2 CO2 + 2 5'-Deoxyadenosine + 2 L-Methionine (R12002, EC 1.3.98.6). Catalysed by AdoMet-dependent heme synthase: V4D30_01520.
  Cob(I)yrinate a,c diamide => Adenosyl cobyrinate a,c diamide. Cob(I)yrinate a,c diamide + ATP <=> Adenosyl cobyrinate a,c diamide + Triphosphate (R05220, EC 2.5.1.17). Catalysed by cob(I)alamin adenosyltransferase: V4D30_08820.
  Uroporphyrinogen I => Coproporphyrinogen I. Uroporphyrinogen I <=> Coproporphyrinogen I + 4 CO2 (R04972, EC 4.1.1.37). Catalysed by uroporphyrinogen decarboxylase: hemE.
  Protoporphyrin => Magnesium protoporphyrin. ATP + Protoporphyrin + Magnesium cation + H2O <=> ADP + Orthophosphate + Magnesium protoporphyrin + 2 H+ (R03877, EC 6.6.1.1). Catalysed by magnesium chelatase subunit D: V4D30_02635; magnesium chelatase subunit I: V4D30_02630.
  Geranylgeranyl bacteriochlorophyllide b => Bacteriochlorophyll b. Geranylgeranyl bacteriochlorophyllide b + 3 NADPH + 3 H+ <=> Bacteriochlorophyll b + 3 NADP+ (R11518, EC 1.3.1.111). Catalysed by geranylgeranyl diphosphate/geranylgeranyl-bacteriochlorophyllide a reductase: V4D30_00670.
  Geranylgeranyl bacteriochlorophyllide a => Bacteriochlorophyll a. Bacteriochlorophyll a + 3 NADP+ <=> Geranylgeranyl bacteriochlorophyllide a + 3 NADPH + 3 H+ (R11226, EC 1.3.1.111). Catalysed by geranylgeranyl diphosphate/geranylgeranyl-bacteriochlorophyllide a reductase: V4D30_00670.
  Fe2+ => Fe3+. Oxygen + 4 Fe2+ + 4 H+ <=> 4 Fe3+ + 2 H2O (R00078, EC 1.16.3.1). Catalysed by bacterioferritin: V4D30_09175.
  Cob(I)alamin => Cobamide coenzyme. ATP + Cob(I)alamin <=> Triphosphate + Cobamide coenzyme (R01492, EC 2.5.1.17). Catalysed by cob(I)alamin adenosyltransferase: V4D30_08820.
  L-Threonine O-3-phosphate => D-1-Aminopropan-2-ol O-phosphate. L-Threonine O-3-phosphate <=> D-1-Aminopropan-2-ol O-phosphate + CO2 (R06530, EC 4.1.1.81). Catalysed by threonine-phosphate decarboxylase: cobD (V4D30_01945).
  Cobinamide => Adenosyl cobinamide. ATP + Cobinamide <=> Triphosphate + Adenosyl cobinamide (R07268, EC 2.5.1.17). Catalysed by cob(I)alamin adenosyltransferase: V4D30_08820.

[Other genes on the map]
  [EC:6.6.1.1]

[Modules complete in this genome]
  Cobalamin biosynthesis, cobyrinate a,c-diamide => cobalamin (M00122)
